A KEGG organism pathway
Organism: Candidatus Nitrosotenuis sp. DW1 (Prokaryotes > Archaea > Nitrososphaerota > Nitrosotenuis)
Derived from the reference map by orthology, which does not show that the pathway is active here.

## Reaction sequence 1 (genes listed for only part of it)
1) L-Methionine => S-Adenosyl-L-methionine. Orthophosphate + Diphosphate + S-Adenosyl-L-methionine <=> ATP + L-Methionine + H2O (R00177, EC 2.5.1.6). Catalysed by S-adenosylmethionine synthetase: DSQ19_01100, DSQ19_10010.
2) S-Adenosyl-L-methionine => S-Adenosyl-L-homocysteine. Reaction R04858. No gene is listed for this step.
3) S-Adenosyl-L-homocysteine => L-Homocysteine. S-Adenosyl-L-homocysteine + H2O <=> Adenosine + L-Homocysteine (R00192, EC 3.13.2.1). Catalysed by adenosylhomocysteinase: DSQ19_05810, DSQ19_09070.
4) L-Serine + L-Homocysteine => L-Cystathionine. Reaction R01290. No gene is listed for this step.

## Further reactions
  S-Adenosylmethioninamine => 5'-Methylthioadenosine. S-Adenosylmethioninamine + Putrescine <=> 5'-Methylthioadenosine + Spermidine (R01920, EC 2.5.1.16). Catalysed by spermidine synthase: DSQ19_06480.
  5'-Methylthioadenosine => S-Methyl-5-thio-D-ribose 1-phosphate. 5'-Methylthioadenosine + Orthophosphate <=> Adenine + S-Methyl-5-thio-D-ribose 1-phosphate (R01402, EC 2.4.2.28). Catalysed by 5'-methylthioadenosine phosphorylase: DSQ19_07905.
  S-Methyl-5-thio-D-ribose 1-phosphate <=> S-Methyl-5-thio-D-ribulose 1-phosphate (R04420, EC 5.3.1.23). Catalysed by methylthioribose-1-phosphate isomerase: mtnA (DSQ19_09540).
  L-Aspartate => 4-Phospho-L-aspartate. ATP + L-Aspartate <=> ADP + 4-Phospho-L-aspartate (R00480, EC 2.7.2.4). Catalysed by aspartate kinase: DSQ19_00215, DSQ19_09380.
  4-Phospho-L-aspartate => L-Aspartate 4-semialdehyde. L-Aspartate 4-semialdehyde + Orthophosphate + NADP+ <=> 4-Phospho-L-aspartate + NADPH + H+ (R02291, EC 1.2.1.11). Catalysed by aspartate-semialdehyde dehydrogenase: asd (DSQ19_01275).
  L-Homoserine => O-Phospho-L-homoserine. ATP + L-Homoserine <=> ADP + O-Phospho-L-homoserine (R01771, EC 2.7.1.39). Catalysed by homoserine kinase: DSQ19_10275.
  L-Homocysteine => L-Methionine. 5-Methyltetrahydrofolate + L-Homocysteine <=> Tetrahydrofolate + L-Methionine (R00946, EC 2.1.1.13). Catalysed by 5-methyltetrahydrofolate--homocysteine methyltransferase: DSQ19_07190, DSQ19_07245.
  2-Oxobutanoate <=> (S)-2-Aminobutanoate. (S)-2-Aminobutanoate + 2-Oxoglutarate <=> 2-Oxobutanoate + L-Glutamate (R10991, EC 2.6.1.42). Catalysed by branched-chain amino acid aminotransferase: DSQ19_08915, DSQ19_09390.
  3-Sulfino-L-alanine => 3-Sulfinylpyruvate. 3-Sulfino-L-alanine + 2-Oxoglutarate <=> 3-Sulfinylpyruvate + L-Glutamate (R02619, EC 2.6.1.1). Catalysed by aspartate aminotransferase: DSQ19_02795.
  Mercaptopyruvate => Pyruvate. Mercaptopyruvate + Thioredoxin <=> Hydrogen sulfide + Pyruvate + Thioredoxin disulfide (R03105, EC 2.8.1.2). Catalysed by thiosulfate/3-mercaptopyruvate sulfurtransferase: DSQ19_00520, DSQ19_02280, DSQ19_02295, DSQ19_03805.
  L-Cysteine <=> Mercaptopyruvate. L-Cysteine + 2-Oxoglutarate <=> Mercaptopyruvate + Glutamate (R00896, EC 2.6.1.1). Catalysed by aspartate aminotransferase: DSQ19_02795.
  L-Cysteate <=> 3-Sulfopyruvate. L-Cysteate + 2-Oxoglutarate <=> 3-Sulfopyruvate + L-Glutamate (R02433, EC 2.6.1.1). Catalysed by aspartate aminotransferase: DSQ19_02795.
  3-Phosphonooxypyruvate <=> 3-Phospho-D-glycerate. 3-Phospho-D-glycerate + NAD+ <=> 3-Phosphonooxypyruvate + NADH + H+ (R01513, EC 1.1.1.95). Catalysed by D-3-phosphoglycerate dehydrogenase / 2-oxoglutarate reductase: DSQ19_07145.
  O-Acetyl-L-serine => S-Sulfo-L-cysteine. O-Acetyl-L-serine + Thiosulfate <=> S-Sulfo-L-cysteine + Acetate (R03132, EC 2.5.1.144). Catalysed by S-sulfo-L-cysteine synthase (O-acetyl-L-serine-dependent): DSQ19_03770.
  (2R)-3-Sulfolactate <=> 3-Sulfopyruvate. (2R)-3-Sulfolactate + NAD+ <=> 3-Sulfopyruvate + NADH + H+ (R07136, EC 1.1.1.37). Catalysed by malate dehydrogenase: DSQ19_01005, DSQ19_01860.

## Compounds on the reference map, across all species
S-Adenosyl-L-methionine; S-Adenosyl-L-homocysteine; Pyruvate; L-Alanine; L-Aspartate; Glutathione; Sulfate; L-Serine; L-Methionine; Sulfite; L-Cysteine; 2-Oxobutanoate; L-Homocysteine; 5'-Methylthioadenosine; 3-Phospho-D-glycerate; L-Homoserine; Hydrogen sulfide; Methanethiol; L-Aspartate 4-semialdehyde; L-Cystine; L-Cysteate; 3-Sulfino-L-alanine; D-Cysteine; Mercaptopyruvate; O-Acetyl-L-serine; O-Phospho-L-serine; O-Acetyl-L-homoserine; O-Phospho-L-homoserine; O-Succinyl-L-homoserine; S-Adenosylmethioninamine; 4-Methylthio-2-oxobutanoic acid; 1-Aminocyclopropane-1-carboxylate; L-Homocystine; Thiocysteine; Dehydroalanine; L-Cystathionine; (S)-2-Aminobutanoate; L-Methionine S-oxide; 4-Phospho-L-aspartate; 5-Methylthio-D-ribose; N-Formylmethionine; 3-Phosphonooxypyruvate; S-Inosyl-L-homocysteine; S-Ribosyl-L-homocysteine; S-Methyl-5-thio-D-ribose 1-phosphate; S-Methyl-5-thio-D-ribulose 1-phosphate; Nicotianamine; Aminoacyl-L-methionine; S-Glutathionyl-L-cysteine; 3-Sulfinylpyruvate; 3-Sulfopyruvate; 3-Mercaptolactate; S-Sulfo-L-cysteine; Ethylene; 3-(Methylthio)propanoate; Sulfur dioxide; 1-Deoxy-D-xylulose 5-phosphate; HSO3-; (S)-3-Sulfolactate; (2R)-3-Sulfolactate; 1,2-Dihydroxy-5-(methylthio)pent-1-en-3-one; 2,3-Diketo-5-methylthiopentyl-1-phosphate; 2-Hydroxy-3-keto-5-methylthiopentenyl-1-phosphate; N-Acyl-L-homoserine lactone; 5'-S-Methyl-5'-thioinosine; gamma-L-Glutamyl-L-2-aminobutyrate; Ophthalmate; S-Methyl-1-thio-D-xylulose 5-phosphate

Name of this pathway: Cysteine and methionine metabolism - Candidatus Nitrosotenuis sp. DW1
KEGG pathway niu00270
Class: Metabolism > Amino acid metabolism

Cysteine and methionine are sulfur-containing amino acids. Cysteine is synthesized from serine through different pathways in different organism groups. In bacteria and plants, cysteine is converted from serine (via acetylserine) by transfer of hydrogen sulfide. In animals, methionine-derived homocysteine is used as sulfur source and its condensation product with serine (cystathionine) is converted to cysteine. Cysteine is metabolized to pyruvate in multiple routes. Methionine is an essential amino acid, which animals cannot synthesize. In bacteria and plants, methionine is synthesized from aspartate. S-Adenosylmethionine (SAM), synthesized from methionine and ATP, is a methyl group donor in many important transfer reactions including DNA methylation for regulation of gene expression. SAM may also be used to regenerate methionine in the methionine salvage pathway.

## Related pathways
  Glycolysis / Gluconeogenesis; Alanine, aspartate and glutamate metabolism; Glycine, serine and threonine metabolism; Valine, leucine and isoleucine biosynthesis; Glutathione metabolism; Pyruvate metabolism; Propanoate metabolism; Pantothenate and CoA biosynthesis; Terpenoid backbone biosynthesis; Sulfur metabolism
